Galactose metabolism in Aliiruegeria haliotis

Class: Carbohydrate metabolism. Proteins placed by automatic annotation (unreviewed entries).

Member: UDP-glucose--hexose-1-phosphate uridylyltransferase (EC 2.7.7.12). Genes: CLV78_101808 (A0A2T0RZU8)
  alpha-D-galactose 1-phosphate + UDP-alpha-D-glucose = alpha-D-glucose 1-phosphate + UDP-alpha-D-galactose [RHEA:13989]
Member: UDP-glucose 4-epimerase (EC 5.1.3.2). Genes: CLV78_105112 (A0A2T0RPM4)
  UDP-alpha-D-glucose = UDP-alpha-D-galactose [RHEA:22168]
